MapMan bin: Cytoskeleton organisation > microfilament network > actin polymerisation > formin actin filament elongation factor activities > group-II formin
Species: Oropetium thomaeum
Database: MapMan bin assignment (PLAZA 5.0)
Identifier: 20.2.2.6.2
Parent bin: Cytoskeleton organisation > microfilament network > actin polymerisation > formin actin filament elongation factor activities

Genes assigned to this bin (5):
Ot_Chr7_g16734, Ot_Chr10_g21768, Ot_Chr6_g12240, Ot_Chr1_g04492, Ot_Chr9_g25491
